Steroid biosynthesis in Mycobacterium ulcerans (strain Agy99)
Subsystem of Path2Models BMID000000141880, a genome-scale metabolic model of Mycobacterium ulcerans (strain Agy99). It holds 2 reactions and 1 gene.
The model assigns no subsystems; reactions are grouped by the KEGG pathway of their KEGG reaction, so a group may be only a fragment of its pathway. Arrows are two-way because the pipeline did not curate directions.

1. sterol,NADPH:oxygen oxidoreductase (14-methyl cleaving) (MNXR33163_i), EC 1.14.13.70
   4 H2O + formate + 3 NADP(+) + 4α-methyl-5α-ergosta-8,14,24(28)-trien-3β-ol <-> 2 H(+) + obtusifoliol + 3 dioxygen + 3 NADPH  (intracellular)
   Genes: MUL_0473
   KEGG R05731

2. Lanosterol,NADPH:oxygen oxidoreductase (14-methyl cleaving) (MNXR3255_i), EC 1.14.13.70
   2 H(+) + 3 dioxygen + lanosterol + 3 NADPH <-> 4,4-dimethyl-5alpha-cholesta-8,14,24-trien-3beta-ol + 4 H2O + formate + 3 NADP(+)  (intracellular)
   Genes: MUL_0473
   KEGG R05640